# ABC transporters - Amycolatopsis sp. YIM 10
KEGG pathway amyy02010
Organism: Amycolatopsis sp. YIM 10 (Prokaryotes > Bacteria > Actinomycetota > Amycolatopsis)
Projected from a reference pathway through KEGG orthologs, so not all of it need apply to this organism.
Class: Environmental Information Processing > Membrane transport

Interactions and regulation (reference wiring, genes placed by orthology)
- Orthophosphate is linked to the complex of pstB3 + pstA + pstC + pstS2/pstS1 (relation type not given).
- Orthophosphoric monoester is linked to the complex of artM1 + phnE + phnD (relation type not given).
- Lipopolysaccharide is linked to the complex of tagH + tagG (relation type not given).
- Alkanesulfonate is linked to the complex of ssuB1/tauB + ssuC1/ssuC3 + ssuA1/YIM_12315 [ssuA] (relation type not given).
- Lipo-oligosaccharide is linked to the complex of drrA20 + YIM_38615 [nodJ]/YIM_38620 [nodJ] (relation type not given).
- Oleandomycin is linked to the complex of drrA2/drrA13 + drrB1/drrB8 (relation type not given).
- Thiamine is linked to the complex of potA + phnV + thiB (relation type not given).
- Fe3+ is linked to the complex of malK + potH + YIM_23445 [afuA] (relation type not given).
- Molybdate is linked to the complex of ugpC1 + modB + modA (relation type not given).
- L-Glutamate is linked to the complex of glnQ1 + glnP1/glnP2/yecS1 + glnM1/glnM2/yecS2 + glnH6 group (glnH6, glnH7, glnH3, glnH2, glnH4, glnH11, glnH1) (relation type not given).
- Maltose/Maltodextrin is linked to sugC2 group (sugC2, sugC3, ugpC3, sugC1, ugpC4, ugpC2) (relation type not given).
- Betaine/Choline/L-Proline is linked to the complex of opuCA2/opuCA1 + opuCD2 group (opuCD2, opuBB, opuCB2, opuCD1, opuCB3, opuCB1) + opuBC/osmF/opuCC (relation type not given).
- Galactose oligosaccharide/Cyclomaltodextrin/Maltodextrin is linked to sugC2 group (relation type not given).
- L-Valine/L-Leucine/L-Isoleucine is linked to the complex of livF3 group (livF3, livF1, livF2, livF4, livF5) + lsrA group (lsrA, opuCA3, ybhF4, lptB2) + lsrA/livH3/livH5 + livH2 group (livH2, livH4, livH6, YIM_30645 [livH]) + braC group (braC, YIM_30640 [livK], YIM_34920 [livK], YIM_28505 [livK]) (relation type not given).
- Melibiose/Raffinose/Isomaltotriose is linked to the complex of sugC2 group + araQ3 group (araQ3, sugB1, araQ2, sugB3) + lacF5 group (lacF5, lacF1, lacF8, lacF4) + msmE1 group (msmE1, YIM_19715 [msmE], YIM_20890 [msmE], YIM_24190 [msmE]) (relation type not given).
- Mannitol/D-Sorbitol is linked to sugC2 group (relation type not given).
- D-Methionine is linked to metN (relation type not given).
- Urea is linked to the complex of lptB1 + livH1 + amiC1/amiC2 (relation type not given).
- Sucrose/Maltose/alpha,alpha-Trehalose is linked to the complex of YIM_28670 [aglE] + sugC2 group (relation type not given).
- Aldotetraouronic acid is linked to the complex of araQ1 + yteP + lipO (relation type not given).
- Oligopeptide is linked to the complex of oppF3 + oppD3 + gsiD3 + dppB2 + ygiS/oppA (relation type not given).
- alpha,alpha-Trehalose/Maltose is linked to the complex of sugB5 + sugA2 + lpqY (relation type not given).
- Glutathione is linked to the complex of oppC + dppB3 + appA1/appA2 (relation type not given).
- Cellobiose is linked to the complex of sugC2 group + lacG3/lacG1 + lacF11/lacF2 + araN2/araN1 (relation type not given).
- alpha-1,5-L-Arabinobiose/alpha-1,5-L-Arabinotriose/alpha-1,5-L-Arabinotetraose is linked to sugC2 group (relation type not given).
- Chitobiose is linked to the complex of ycjP4 + ycjO3 + msmE2 + sugC2 group (relation type not given).
- Phospholipid is linked to the complex of YIM_44510 [mlaF] + mlaE5 group (mlaE5, mlaE6, mlaE3, mlaE4, mlaE1, mlaE2) + mlaD group (mlaD, YIM_44470 [mlaD], YIM_44475 [mlaD], YIM_44485 [mlaD], YIM_44490 [mlaD], YIM_13840 [mlaD], YIM_13855 [mlaD], YIM_13860 [mlaD], YIM_10920 [mlaD], YIM_10925 [mlaD], YIM_10935 [mlaD], YIM_10940 [mlaD], YIM_13835 [mlaD], YIM_13850 [mlaD], YIM_44480 [mlaD], YIM_10930 [mlaD], YIM_10945 [mlaD], YIM_44495 [mlaD]) (relation type not given).
- Coelichelin/Fe-enterobactin is linked to the complex of yfmC3 group (yfmC3, yhfQ, yfiY2, yfmC2) + fepD1/yfiZ2/fepD2 + yusV5/yusV1/yusV6 + fepG1/yfhA/fepG2 (relation type not given).
- Fe(III)hydroxamate is linked to the complex of fhuD + fhuB + yusV4 (relation type not given).
- D-Glucose/D-Mannose is linked to sugC2 group (relation type not given).
- Adenosine/Inosine/Uridine is linked to the complex of tmpC2/tmpC1 + YIM_42960 [nupC]/YIM_43270 [nupC] + rbsA8/rbsA7 + YIM_43275 [nupB]/YIM_42955 [nupB] (relation type not given).
- D-Xylose is linked to the complex of mglA2 + xylH + xylF2 (relation type not given).
- AI-2/D-Ribose/D-Xylose is linked to the complex of rbsA5/rbsA4/araG2 + rbsC9 group (rbsC9, rbsC2, rbsC5, rbsC6, rbsC7) + rbsB3 group (rbsB3, rbsB5, ytfQ3, rbsB1, rbsB4) (relation type not given).
- D-Galactofuranose is linked to the complex of ytfQ1/ytfQ2 + rbsA2/rbsA3 + ytfT1 group (ytfT1, yjfF1, yjfF2, ytfT2) (relation type not given).
- Biotin is linked to bioY2 (relation type not given).
- D-Fructose is linked to the complex of rbsA9 + rbsC10 + rbsB6 (relation type not given).
- D-Rhamnose is linked to the complex of rbsA1 + lsrD + rbsC1 + lsrB1 (relation type not given).
- Biotin is linked to the complex of YIM_46370 [ecfT] + bioY2 (relation type not given).
- sn-Glycerol 3-phosphate is linked to ugpB (relation type not given).

Genes
- ssuA1 (YIM_08475): Putative aliphatic sulfonates-binding protein precursor [K15553]
- YIM_12315: NMT1/THI5 like protein [K15553]
- ssuC1 (YIM_08485): Putative aliphatic sulfonates transport permease protein SsuC [K15554]
- ssuC3 (YIM_12310): Putative aliphatic sulfonates transport permease protein SsuC [K15554]
- ssuB1 (YIM_08480): Aliphatic sulfonates import ATP-binding protein SsuB [K15555; EC 7.6.2.14]
- tauB (YIM_12305): Taurine import ATP-binding protein TauB [K15555; EC 7.6.2.14]
- modA (YIM_15005): Molybdate-binding periplasmic protein precursor [K02020]
- modB (YIM_15000): Molybdenum transport system permease protein ModB [K02018]
- ugpC1 (YIM_14995): sn-glycerol-3-phosphate import ATP-binding protein UgpC [K02017; EC 7.3.2.5]
- YIM_23445: hypothetical protein [K02012]
- potH (YIM_23440): Putrescine transport system permease protein PotH [K02011]
- malK (YIM_23435): Maltose/maltodextrin import ATP-binding protein MalK [K02010; EC 7.2.2.7]
- thiB (YIM_05335): Thiamine-binding periplasmic protein precursor [K02064]
- phnV (YIM_05340): Putative 2-aminoethylphosphonate transport system permease protein PhnV [K02063]
- potA (YIM_05345): Spermidine/putrescine import ATP-binding protein PotA [K02062; EC 7.6.2.15]
- opuBC (YIM_45520): Choline-binding protein precursor [K05845]
- osmF (YIM_00465): Putative osmoprotectant uptake system substrate-binding protein OsmF precursor [K05845]
- opuCC (YIM_05705): Glycine betaine/carnitine/choline-binding protein OpuCC precursor [K05845]
- opuCD2 (YIM_45525): Glycine betaine/carnitine/choline transport system permease protein OpuCD [K05846]
- opuBB (YIM_45530): Choline transport system permease protein OpuBB [K05846]
- opuCB2 (YIM_00460): Glycine betaine/carnitine/choline transport system permease protein OpuCB [K05846]
- opuCD1 (YIM_05695): Glycine betaine/carnitine/choline transport system permease protein OpuCD [K05846]
- opuCB3 (YIM_05700): Glycine betaine/carnitine/choline transport system permease protein OpuCB [K05846]
- opuCB1 (YIM_00450): Carnitine transport permease protein OpuCB [K05846]
- opuCA2 (YIM_05690): Carnitine transport ATP-binding protein OpuCA [K05847; EC 7.6.2.9]
- opuCA1 (YIM_00455): Glycine betaine/carnitine/choline transport ATP-binding protein OpuCA [K05847; EC 7.6.2.9]
- sugC2 (YIM_42330): Trehalose import ATP-binding protein SugC [K10112; EC 7.5.2.-]
- sugC3 (YIM_43895): Trehalose import ATP-binding protein SugC [K10112; EC 7.5.2.-]
- ugpC3 (YIM_21415): sn-glycerol-3-phosphate import ATP-binding protein UgpC [K10112; EC 7.5.2.-]
- sugC1 (YIM_24205): Trehalose import ATP-binding protein SugC [K10112; EC 7.5.2.-]
- ugpC4 (YIM_28045): sn-glycerol-3-phosphate import ATP-binding protein UgpC [K10112; EC 7.5.2.-]
- ugpC2 (YIM_19800): sn-glycerol-3-phosphate import ATP-binding protein UgpC [K10112; EC 7.5.2.-]
- msmE1 (YIM_21285): Multiple sugar-binding protein precursor [K10117]
- YIM_19715: Bacterial extracellular solute-binding protein [K10117]
- YIM_20890: Bacterial extracellular solute-binding protein [K10117]
- YIM_24190: Bacterial extracellular solute-binding protein [K10117]
- lacF5 (YIM_21290): Lactose transport system permease protein LacF [K10118]
- lacF1 (YIM_19720): Lactose transport system permease protein LacF [K10118]
- lacF8 (YIM_24195): Lactose transport system permease protein LacF [K10118]
- lacF4 (YIM_20885): Lactose transport system permease protein LacF [K10118]
- araQ3 (YIM_21295): L-arabinose transport system permease protein AraQ [K10119]
- sugB1 (YIM_19725): Trehalose transport system permease protein SugB [K10119]
- araQ2 (YIM_20880): L-arabinose transport system permease protein AraQ [K10119]
- sugB3 (YIM_24200): Trehalose transport system permease protein SugB [K10119]
- YIM_28670: putative sugar-binding periplasmic protein precursor [K10232]
- lipO (YIM_19670): Lipoprotein LipO precursor [K17318]
- yteP (YIM_19660): putative multiple-sugar transport system permease YteP [K17319]
- araQ1 (YIM_19665): L-arabinose transport system permease protein AraQ [K17320]
- lpqY (YIM_42345): Trehalose-binding lipoprotein LpqY precursor [K10236]
- sugA2 (YIM_42340): Trehalose transport system permease protein SugA [K10237]
- sugB5 (YIM_42335): Trehalose transport system permease protein SugB [K10238]
- araN2 (YIM_41930): putative arabinose-binding protein precursor [K10240]
- araN1 (YIM_19820): putative arabinose-binding protein precursor [K10240]
- lacF11 (YIM_41935): Lactose transport system permease protein LacF [K10241]
- lacF2 (YIM_19815): Lactose transport system permease protein LacF [K10241]
- lacG3 (YIM_41940): Lactose transport system permease protein LacG [K10242]
- lacG1 (YIM_19810): Lactose transport system permease protein LacG [K10242]
- msmE2 (YIM_31590): Multiple sugar-binding protein precursor [K17329]
- ycjO3 (YIM_31595): Inner membrane ABC transporter permease protein YcjO [K17330]
- ycjP4 (YIM_31600): Inner membrane ABC transporter permease protein YcjP [K17331]
- YIM_44470: mce related protein [K02067]
- YIM_44475: mce related protein [K02067]
- YIM_44485: mce related protein [K02067]
- YIM_44490: mce related protein [K02067]
- YIM_13840: mce related protein [K02067]
- mlaD (YIM_13845): putative phospholipid ABC transporter-binding protein MlaD [K02067]
- YIM_13855: mce related protein [K02067]
- YIM_13860: mce related protein [K02067]
- YIM_10920: mce related protein [K02067]
- YIM_10925: mce related protein [K02067]
- YIM_10935: mce related protein [K02067]
- YIM_10940: mce related protein [K02067]
- YIM_13835: mce related protein [K02067]
- YIM_13850: mce related protein [K02067]
- YIM_44480: mce related protein [K02067]
- YIM_10930: mce related protein [K02067]
- YIM_10945: mce related protein [K02067]
- YIM_44495: mce related protein [K02067]
- mlaE5 (YIM_44500): putative phospholipid ABC transporter permease protein MlaE [K02066]
- mlaE6 (YIM_44505): putative phospholipid ABC transporter permease protein MlaE [K02066]
- mlaE3 (YIM_13825): putative phospholipid ABC transporter permease protein MlaE [K02066]
- mlaE4 (YIM_13830): putative phospholipid ABC transporter permease protein MlaE [K02066]
- mlaE1 (YIM_10950): putative phospholipid ABC transporter permease protein MlaE [K02066]
- mlaE2 (YIM_10955): putative phospholipid ABC transporter permease protein MlaE [K02066]
- YIM_44510: putative ABC transporter ATP-binding protein [K02065]
- tmpC2 (YIM_43285): Membrane lipoprotein TmpC precursor [K07335]
- tmpC1 (YIM_42945): Membrane lipoprotein TmpC precursor [K07335]
- YIM_43275: Branched-chain amino acid transport system / permease component [K23535]
- YIM_42955: Branched-chain amino acid transport system / permease component [K23535]
- YIM_42960: Branched-chain amino acid transport system / permease component [K23536]
- YIM_43270: Branched-chain amino acid transport system / permease component [K23536]
- rbsA8 (YIM_43280): Ribose import ATP-binding protein RbsA [K23537]
- rbsA7 (YIM_42950): Ribose import ATP-binding protein RbsA [K23537]
- rbsB3 (YIM_31830): D-ribose-binding periplasmic protein precursor [K10439]
- rbsB5 (YIM_39870): D-ribose-binding periplasmic protein precursor [K10439]
- ytfQ3 (YIM_44345): ABC transporter periplasmic-binding protein YtfQ precursor [K10439]
- rbsB1 (YIM_09085): D-ribose-binding periplasmic protein precursor [K10439]
- rbsB4 (YIM_38705): D-ribose-binding periplasmic protein precursor [K10439]
- rbsC9 (YIM_44350): Ribose transport system permease protein RbsC [K10440]
- rbsC2 (YIM_09090): Ribose transport system permease protein RbsC [K10440]
- rbsC5 (YIM_31835): Ribose transport system permease protein RbsC [K10440]
- rbsC6 (YIM_38710): Ribose transport system permease protein RbsC [K10440]
- rbsC7 (YIM_38715): Ribose transport system permease protein RbsC [K10440]
- rbsA5 (YIM_38720): Ribose import ATP-binding protein RbsA [K10441; EC 7.5.2.7]
- rbsA4 (YIM_31840): Ribose import ATP-binding protein RbsA [K10441; EC 7.5.2.7]
- araG2 (YIM_44355): Arabinose import ATP-binding protein AraG [K10441; EC 7.5.2.7]
- ytfQ1 (YIM_06200): ABC transporter periplasmic-binding protein YtfQ precursor [K23508]
- ytfQ2 (YIM_26560): ABC transporter periplasmic-binding protein YtfQ precursor [K23508]
- ytfT1 (YIM_06210): Inner membrane ABC transporter permease protein YtfT [K23509]
- yjfF1 (YIM_06215): Inner membrane ABC transporter permease protein YjfF [K23509]
- yjfF2 (YIM_26545): Inner membrane ABC transporter permease protein YjfF [K23509]
- ytfT2 (YIM_26550): Inner membrane ABC transporter permease protein YtfT [K23509]
- rbsA2 (YIM_06205): Ribose import ATP-binding protein RbsA [K10820; EC 7.5.2.9]
- rbsA3 (YIM_26555): Ribose import ATP-binding protein RbsA [K10820; EC 7.5.2.9]
- xylF2 (YIM_14670): D-xylose-binding periplasmic protein precursor [K10543]
- xylH (YIM_14680): Xylose transport system permease protein XylH [K10544]
- mglA2 (YIM_14675): Galactose/methyl galactoside import ATP-binding protein MglA [K10545; EC 7.5.2.10]
- rbsB6 (YIM_46890): D-ribose-binding periplasmic protein precursor [K10552]
- rbsC10 (YIM_46885): Ribose transport system permease protein RbsC [K10553]
- rbsA9 (YIM_46880): Ribose import ATP-binding protein RbsA [K10554]
- lsrB1 (YIM_06180): Autoinducer 2-binding protein LsrB precursor [K10559]
- rbsC1 (YIM_06170): Ribose transport system permease protein RbsC [K10560]
- lsrD (YIM_06175): Autoinducer 2 import system permease protein LsrD [K10561]
- rbsA1 (YIM_06165): Ribose import ATP-binding protein RbsA [K10562; EC 7.5.2.-]
- ugpB (YIM_40890): sn-glycerol-3-phosphate-binding periplasmic protein UgpB precursor [K05813]
- pstS2 (YIM_46260): Phosphate-binding protein PstS 3 precursor [K02040]
- pstS1 (YIM_05200): Phosphate-binding protein PstS 1 precursor [K02040]
- pstC (YIM_46255): Phosphate transport system permease protein PstC [K02037]
- pstA (YIM_46250): Phosphate transport system permease protein PstA [K02038]
- pstB3 (YIM_46245): Phosphate import ATP-binding protein PstB 3 [K02036; EC 7.3.2.1]
- phnD (YIM_16665): Phosphate-import protein PhnD precursor [K02044]
- phnE (YIM_16675): Phosphate-import permease protein PhnE [K02042]
- artM1 (YIM_16670): Arginine transport ATP-binding protein ArtM [K02041; EC 7.3.2.2]
- glnH6 (YIM_38020): ABC transporter glutamine-binding protein GlnH precursor [K10005]
- glnH7 (YIM_38025): ABC transporter glutamine-binding protein GlnH precursor [K10005]
- glnH3 (YIM_13145): ABC transporter glutamine-binding protein GlnH precursor [K10005]
- glnH2 (YIM_06975): ABC transporter glutamine-binding protein GlnH precursor [K10005]
- glnH4 (YIM_17260): ABC transporter glutamine-binding protein GlnH precursor [K10005]
- glnH11 (YIM_48190): ABC transporter glutamine-binding protein GlnH precursor [K10005]
- glnH1 (YIM_03485): ABC transporter glutamine-binding protein GlnH precursor [K10005]
- glnM1 (YIM_13140): putative glutamine ABC transporter permease protein GlnM [K10006]
- glnM2 (YIM_48195): putative glutamine ABC transporter permease protein GlnM [K10006]
- yecS2 (YIM_03480): Inner membrane amino-acid ABC transporter permease protein YecS [K10006]
- glnP1 (YIM_13135): putative glutamine ABC transporter permease protein GlnP [K10007]
- glnP2 (YIM_48200): putative glutamine ABC transporter permease protein GlnP [K10007]
- yecS1 (YIM_03475): Inner membrane amino-acid ABC transporter permease protein YecS [K10007]
- glnQ1 (YIM_13150): Glutamine transport ATP-binding protein GlnQ [K10008; EC 7.4.2.1]
- YIM_30640: hypothetical protein [K01999]
- braC (YIM_32100): Leucine-, isoleucine-, valine-, threonine-, and alanine-binding protein precursor [K01999]
- YIM_34920: hypothetical protein [K01999]
- YIM_28505: hypothetical protein [K01999]
- YIM_30645: Branched-chain amino acid transport system / permease component [K01997]
- livH2 (YIM_28495): High-affinity branched-chain amino acid transport system permease protein LivH [K01997]
- livH4 (YIM_32095): High-affinity branched-chain amino acid transport system permease protein LivH [K01997]
- livH6 (YIM_34915): High-affinity branched-chain amino acid transport system permease protein LivH [K01997]
- lsrA (YIM_30650): Autoinducer 2 import ATP-binding protein LsrA [K01995, K01998]
- livH3 (YIM_28500): High-affinity branched-chain amino acid transport system permease protein LivH [K01998]
- livH5 (YIM_34910): High-affinity branched-chain amino acid transport system permease protein LivH [K01998]
- opuCA3 (YIM_28485): Glycine betaine/carnitine/choline transport ATP-binding protein OpuCA [K01995]
- ybhF4 (YIM_32085): putative ABC transporter ATP-binding protein YbhF [K01995]
- lptB2 (YIM_34905): Lipopolysaccharide export system ATP-binding protein LptB [K01995]
- livF3 (YIM_30655): High-affinity branched-chain amino acid transport ATP-binding protein LivF [K01996]
- livF1 (YIM_23165): High-affinity branched-chain amino acid transport ATP-binding protein LivF [K01996]
- livF2 (YIM_28490): High-affinity branched-chain amino acid transport ATP-binding protein LivF [K01996]
- livF4 (YIM_32080): High-affinity branched-chain amino acid transport ATP-binding protein LivF [K01996]
- livF5 (YIM_34900): High-affinity branched-chain amino acid transport ATP-binding protein LivF [K01996]
- metN (YIM_04675): Methionine import ATP-binding protein MetN [K02071]
- amiC1 (YIM_23175): Aliphatic amidase expression-regulating protein [K11959]
- amiC2 (YIM_26080): Aliphatic amidase expression-regulating protein [K11959]
- livH1 (YIM_23180): High-affinity branched-chain amino acid transport system permease protein LivH [K11960]
- lptB1 (YIM_23170): Lipopolysaccharide export system ATP-binding protein LptB [K11961, K11962]
- ygiS (YIM_35780): Putative binding protein YgiS precursor [K15580]
- oppA (YIM_04850): Oligopeptide-binding protein OppA precursor [K15580]
- dppB2 (YIM_04855): Dipeptide transport system permease protein DppB [K15581]
- gsiD3 (YIM_04860): Glutathione transport system permease protein GsiD [K15582]
- oppD3 (YIM_04865): Oligopeptide transport ATP-binding protein OppD [K15583]
- oppF3 (YIM_04870): Oligopeptide transport ATP-binding protein OppF [K10823]
- appA1 (YIM_05405): Oligopeptide-binding protein AppA precursor [K13889]
- appA2 (YIM_05410): Oligopeptide-binding protein AppA precursor [K13889]
- dppB3 (YIM_05415): Dipeptide transport system permease protein DppB [K13890]
- oppC (YIM_05420): Oligopeptide transport system permease protein OppC [K13891]
- yfmC3 (YIM_44535): Fe(3+)-citrate-binding protein YfmC precursor [K25287]
- yhfQ (YIM_40205): Putative ABC transporter substrate-binding lipoprotein YhfQ precursor [K25286]
- yfiY2 (YIM_33385): putative siderophore-binding lipoprotein YfiY precursor [K25286]
- yfmC2 (YIM_26020): Fe(3+)-citrate-binding protein YfmC precursor [K25286]
- fepD1 (YIM_26015): Ferric enterobactin transport system permease protein FepD [K23186]
- yfiZ2 (YIM_33390): putative siderophore transport system permease protein YfiZ precursor [K23186]
- fepD2 (YIM_40190): Ferric enterobactin transport system permease protein FepD [K23186]
- fepG1 (YIM_26010): Ferric enterobactin transport system permease protein FepG [K23187]
- yfhA (YIM_33395): putative siderophore transport system permease protein YfhA [K23187]
- fepG2 (YIM_40185): Ferric enterobactin transport system permease protein FepG [K23187]
- yusV5 (YIM_26005): putative siderophore transport system ATP-binding protein YusV [K23188; EC 7.2.2.17, 7.2.2.-]
- yusV1 (YIM_10635): putative siderophore transport system ATP-binding protein YusV [K23188; EC 7.2.2.17, 7.2.2.-]
- yusV6 (YIM_33400): putative siderophore transport system ATP-binding protein YusV [K23188; EC 7.2.2.17, 7.2.2.-]
- fhuD (YIM_17165): Iron(3+)-hydroxamate-binding protein FhuD precursor [K23227]
- fhuB (YIM_17170): Iron(3+)-hydroxamate import system permease protein FhuB [K23228]
- yusV4 (YIM_17160): putative siderophore transport system ATP-binding protein YusV [K10829; EC 7.2.2.16]
- bioY2 (YIM_41715): Biotin transporter BioY2 [K03523]
- YIM_46370: Cobalt transport protein [K16785]
- tagG (YIM_01280): Teichoic acid translocation permease protein TagG [K09690]
- tagH (YIM_01275): Teichoic acids export ATP-binding protein TagH [K09691; EC 7.5.2.14]
- YIM_38615: ABC-2 type transporter [K09694]
- YIM_38620: ABC-2 type transporter [K09694]
- drrA20 (YIM_38625): Daunorubicin/doxorubicin resistance ATP-binding protein DrrA [K09695]
- drrB1 (YIM_02715): Daunorubicin/doxorubicin resistance ABC transporter permease protein DrrB [K18233]
- drrB8 (YIM_32855): Daunorubicin/doxorubicin resistance ABC transporter permease protein DrrB [K18233]
- drrA2 (YIM_02720): Daunorubicin/doxorubicin resistance ATP-binding protein DrrA [K18232]
- drrA13 (YIM_32860): Daunorubicin/doxorubicin resistance ATP-binding protein DrrA [K18232]
- ftsX (YIM_06775): Cell division protein FtsX [K09811]
- ftsE (YIM_06770): Cell division ATP-binding protein FtsE [K09812]
- irtA (YIM_34650): Iron import ATP-binding/permease protein IrtA [K14698; EC 7.-.-.-]
- irtB (YIM_34655): Iron import ATP-binding/permease protein IrtB [K14699; EC 7.-.-.-]
- YIM_20135: putative ABC transporter ATP-binding protein [K18887]
- YIM_39610: Putative multidrug export ATP-binding/permease protein [K18887]
- YIM_20130: putative ABC transporter ATP-binding protein [K18888]
- YIM_39615: putative ABC transporter ATP-binding protein [K18888]
- YIM_42480: putative ABC transporter ATP-binding protein [K16012]
- cydD2 (YIM_42475): ATP-binding/permease protein CydD [K16013]
- cydD1 (YIM_00850): ATP-binding/permease protein CydD [K16014]
- yjjK (YIM_16645): putative ABC transporter ATP-binding protein YjjK [K18230]
- YIM_27455: putative ABC transporter ATP-binding protein [K18230]
- YIM_27460: putative ABC transporter ATP-binding protein [K18230]
- yheS2 (YIM_31265): putative ABC transporter ATP-binding protein YheS [K18230]
